Energy Metabolism in Dyella jiangningensis SBZ 3 12
Subsystem of EMBL GEMs Dyella jiangningensis SBZ 3 12, a genome-scale metabolic model of Dyella jiangningensis SBZ 3 12. It holds 6 reactions and 2 genes.
The model file names no subsystems; reactions are grouped by the subsystem or pathway that their identifiers have in BiGG, VMH, KEGG or MetaCyc, so a group may be only a fragment of its pathway.

1. Quinon:iron(III) oxidoreductase (FERIRDe)
   2 Fe3+ [extracellular space] + Ubiquinol [cytosol] => 2 Fe2+ [extracellular space] + 2 H+ [extracellular space] + Ubiquinone [cytosol]

2. Ferredoxin NADPH linked hydrogenase (HYDFDN2r)
   2 H2 + Nicotinamide adenine dinucleotide phosphate + Ferredoxin (oxidized form 4:2) <=> 3 H+ + Nicotinamide adenine dinucleotide phosphate - reduced + Ferredoxin (reduced form 4:2)  (cytosol)

3. NADH dehydrogenase (NADHDH)
   3 H+ [cytosol] + Nicotinamide adenine dinucleotide - reduced [cytosol] + Ubiquinone [cytosol] => Nicotinamide adenine dinucleotide [cytosol] + 2 H+ [extracellular space] + Ubiquinol [cytosol]
   Genes: WP_038616888.1

4. Cytochrome-c oxidase (2 protons translocated) periplasm (CYOO2pp), EC 1.9.3.1
   4 H+ [cytosol] + 0.5 O2 [cytosol] + 2 Ferrocytochrome C [cytosol] => H2O [cytosol] + 2 H+ [periplasm] + 2 Ferricytochrome c [cytosol]

5. Cytochrome b Cytochrome c electron transfer (CYTBCYTC)
   Ferrocytochrome c C42H53FeN8O6S2 + Ferricytochrome c <=> Ferricytochrome b + Ferrocytochrome C  (cytosol)
   Genes: WP_038618049.1

6. Cytochrome b Menaquinone oxidoreductase (CYTBMQOR2pp)
   Menaquinol 8 [cytosol] + 2 Ferricytochrome b [cytosol] => Menaquinone 8 [cytosol] + 2 H+ [periplasm] + 2 Ferrocytochrome c C42H53FeN8O6S2 [cytosol]

Genes: WP_038618049.1, WP_038616888.1